Protoporphyrin-IX biosynthesis in Chaetomium globosum CBS 148.51

Class: Porphyrin-containing compound metabolism. Proteins placed by automatic annotation (unreviewed entries).

Sub-pathway: coproporphyrinogen-III from 5-aminolevulinate
Step 1 of 4: porphobilinogen synthase (EC 4.2.1.24). Genes: CHGG_00667 (Q2HGI7)
  2 5-aminolevulinate = porphobilinogen + 2 H2O + H(+) [RHEA:24064]
Step 2 of 4: hydroxymethylbilane synthase (EC 2.5.1.61). Genes: CHGG_07695 (Q2GWF9)
  4 porphobilinogen + H2O = hydroxymethylbilane + 4 NH4(+) [RHEA:13185]
Step 4 of 4: uroporphyrinogen decarboxylase (EC 4.1.1.37). Genes: CHGG_01493 (Q2HE61)
  uroporphyrinogen III + 4 H(+) = coproporphyrinogen III + 4 CO2 [RHEA:19865]
  uroporphyrinogen I + 4 H(+) = coproporphyrinogen I + 4 CO2 [RHEA:31239]

Not placed at a step:
Other members. Genes: CHGG_07994 (Q2GVL0), CHGG_00438 (Q2HH66)
